One subsystem of EMBL GEMs Angelakisella massiliensis Marseille P3217, a genome-scale metabolic model of Angelakisella massiliensis Marseille P3217: 3 reactions.
The model file names no subsystems; reactions are grouped by the subsystem or pathway that their identifiers have in BiGG, VMH, KEGG or MetaCyc, so a group may be only a fragment of its pathway.

reaction | equation | compartment | EC | gene rule | PMID
Fatty acid oxidation (tetradecanoate) | ATP + 7 CoA + 6 FAD + 6 H2O + 6 NAD+ + Tetradecanoate (n-C14:0) -> 7 Acetyl-CoA + AMP + 6 FADH2 + 6 H+ + 6 NADH + Diphosphate | cytosol | - | - | -
FAO10 | ATP + 9 CoA + 7 FAD + 8 H2O + 8 NAD+ + Octadecenoate (n-C18:1) -> 9 Acetyl-CoA + AMP + 7 FADH2 + 8 H+ + 8 NADH + Diphosphate | cytosol | - | - | -
Fatty acid oxidation (n-C16:0) | ATP + 8 CoA + 7 FAD + 7 H2O + Hexadecanoate (n-C16:0) + 7 NAD+ -> 8 Acetyl-CoA + AMP + 7 FADH2 + 7 H+ + 7 NADH + Diphosphate | cytosol | - | - | -

Subsystem: Fatty Acid Metabolism